NAD(+) biosynthesis in Glonium stellatum

Class: Cofactor biosynthesis. Proteins placed by automatic annotation (unreviewed entries).

Sub-pathway: nicotinate D-ribonucleotide from nicotinate
Step 1 of 1: nicotinate phosphoribosyltransferase (EC 6.3.4.21). Genes: AOQ84DRAFT_385235 (A0A8E2JYD8)
  5-phospho-alpha-D-ribose 1-diphosphate + nicotinate + ATP + H2O = nicotinate beta-D-ribonucleotide + ADP + phosphate + diphosphate [RHEA:36163]

Sub-pathway: quinolinate from L-kynurenine
Step 1 of 3: kynurenine 3-monooxygenase (EC 1.14.13.9). Genes: BNA4 (AOQ84DRAFT_385205, A0A8E2JXW0)
  L-kynurenine + NADPH + O2 + H(+) = 3-hydroxy-L-kynurenine + NADP(+) + H2O [RHEA:20545]
Step 2 of 3: kynureninase (EC 3.7.1.3). Genes: BNA5 (AOQ84DRAFT_314830, A0A8E2F5T0)
  L-kynurenine + H2O = anthranilate + L-alanine + H(+) [RHEA:16813]
  3-hydroxy-L-kynurenine + H2O = 3-hydroxyanthranilate + L-alanine + H(+) [RHEA:25143]
Step 3 of 3: 3-hydroxyanthranilate 3,4-dioxygenase (EC 1.13.11.6). Genes: BNA1 (AOQ84DRAFT_393409, A0A8E2ENP7)
  3-hydroxyanthranilate + O2 = (2Z,4Z)-2-amino-3-carboxymuconate 6-semialdehyde [RHEA:17953]

Sub-pathway: nicotinate D-ribonucleotide from quinolinate
Step 1 of 1: nicotinate-nucleotide diphosphorylase (carboxylating) (EC 2.4.2.19). Genes: AOQ84DRAFT_337451 (A0A8E2F4Z9)
  nicotinate beta-D-ribonucleotide + CO2 + diphosphate = quinolinate + 5-phospho-alpha-D-ribose 1-diphosphate + 2 H(+) [RHEA:12733]

Sub-pathway: deamido-NAD(+) from nicotinate D-ribonucleotide
Step 1 of 1: nicotinate-nucleotide adenylyltransferase (EC 2.7.7.18); nicotinamide-nucleotide adenylyltransferase (EC 2.7.7.1). Genes: AOQ84DRAFT_294299 (A0A8E2EZN5)
  nicotinate beta-D-ribonucleotide + ATP + H(+) = deamido-NAD(+) + diphosphate [RHEA:22860]
  beta-nicotinamide D-ribonucleotide + ATP + H(+) = diphosphate + NAD(+) [RHEA:21360]

Sub-pathway: NAD(+) from deamido-NAD(+) (L-Gln route)
Step 1 of 1: NAD(+) synthase (glutamine-hydrolyzing) (EC 6.3.5.1). Genes: AOQ84DRAFT_379751 (A0A8E2EV03)
  deamido-NAD(+) + L-glutamine + ATP + H2O = L-glutamate + AMP + diphosphate + NAD(+) + H(+) [RHEA:24384]
